Ampelomyces quisqualis HMLAC05119 v1.0 (Ampqui1)
================================================

Carbohydrate-active enzymes of this genome, by CAZy family (JGI protein ids).
Taxonomy ID: 50730
Lineage: cellular organisms; Eukaryota; Opisthokonta; Fungi; Dikarya; Ascomycota; saccharomyceta; Pezizomycotina; leotiomyceta; dothideomyceta; Dothideomycetes; Pleosporomycetidae; Pleosporales; Pleosporineae; Phaeosphaeriaceae; Ampelomyces
PMID: 32206138
Glycoside Hydrolases (GH) in 200 proteins; GlycosylTransferases (GT) in 91 proteins; Polysaccharide Lyases (PL) in 12 proteins; Carbohydrate Esterases (CE) in 34 proteins; Auxiliary Activitys (AA) in 71 proteins; Carbohydrate-Binding Modules (CBM) in 42 proteins

GH1
  468040
  287971
GH2
  528231
  303222
  508378
  512753
  511541
GH3
  522130
  595590
  480493
  534416
  245253
  587516
  370687
  525183
  468640
  466079
  444095
GH5
  132259
  234762
  568626
  552158
  530870
  445455
  491805
  439508
  255484
  448992
  589880
  509112
  543520
  80513
  543378
  550353
GH6
  61268
  586567
  452009
GH7
  521428
  579421
  470346
GH10
  537803
  530701
  468025
  560759
GH11
  150327
  444199
GH12
  302249
GH13
  470392
  561137
  519567
GH13+GH133
  550050
GH13+GT5
  459631
GH15
  491991
GH15+CBM20
  518734
GH16
  358637
  251841
  559038
  140658
  420711
  553586
  453411
  78535
  242795
  445717
  554695
  508926
  580456
GH17
  464988
  522828
  523507
  442827
  546687
  138191
  555607
GH18
  455622
  534238
  505858
  520363
  471232
  569685
  522918
  557522
GH18+CBM18
  402065
GH20
  572994
  202760
  508973
  585563
GH27
  72642
  311345
GH27+CBM35
  132768
GH28
  468125
  449365
  585424
GH30
  587984
GH31
  518808
  511482
  586871
  103274
  550675
  56420
GH32
  552842
GH35
  498198
  84029
  521165
GH36
  455471
  512170
GH37
  514074
  559370
GH38
  590891
GH43
  119158
  524842
  503322
  538918
  410912
GH43+CBM35
  549926
  549426
GH43+CBM91
  550146
  524518
GH43+CBMnc
  592542
GH43+GH43
  175088
GH45
  558015
  248856
GH47
  591562
  522197
  518125
  12856
  589085
  513382
  527190
  556776
  163129
  481758
GH51
  456945
  442220
GH53
  512031
GH55
  514808
  488573
  519510
GH63
  60213
  445700
GH64
  209861
GH65+CBMnc
  509361
GH72
  120577
  528228
  153477
  586792
GH72+CBM43
  509069
  512898
GH76
  560743
  194570
  556193
  250691
  557148
GH78
  596106
  466698
GH79
  148533
GH81
  474530
  560500
GH85+GH85
  445580
GH88
  591006
GH92
  120314
  459676
GH93
  529548
GH94
  463887
GH95
  452792
GH105
  518163
  520724
GH114
  453108
  458153
GH115
  529636
  583107
GH125
  512971
  479018
  496057
GH128
  221575
  542173
  541452
  304045
  574183
GH131
  448525
  573577
GH132
  555962
GH135
  492821
  513255
  543023
GH146
  472492
GH152
  453258
GH154
  318598
  507316
  457263
GHnc
  497333
  587789
  516835
  590333
  511036
GT1
  540091
  510887
  545254
  461617
  518153
  584988
  516264
  126423
GT2
  575823
  538139
  509228
  513636
  445829
  522630
  504615
  585300
  541533
  558830
  335877
  524763
  541534
  537235
GT3
  442829
GT4
  540179
  558223
  593507
  437318
  281631
GT8
  510403
  515065
  508971
  450957
  511943
GT15
  513035
  495228
  467868
GT20
  306224
  217203
  469205
GT21
  443648
GT22
  564250
  477277
  559535
  516513
GT24
  516383
GT25
  524965
GT31
  524696
  157422
GT32
  450435
  450984
  559239
  527330
  555312
GT33
  554618
GT34
  482742
  447510
  542210
  521205
GT35
  457032
GT39
  590867
  520793
  594226
GT41
  457017
GT48
  438442
GT50
  502638
GT55
  468902
GT57
  546648
  482473
GT58
  554768
GT59
  564235
GT62
  153618
  537923
  67908
GT66
  524112
GT69
  520639
  493234
GT71
  511718
GT76
  462296
GT90
  515860
  511748
  541794
GTnc
  519323
  455785
  446211
  199247
  513810
  294386
  524068
  446643
  426411
PL1
  554876
  61475
  535565
  533983
PL1+CBM1
  518622
PL3
  591846
  438346
  499240
PL4
  550644
  511616
PL9
  487853
PL26
  490878
CE1
  526886
  557203
  529689
  453667
CE2
  155985
CE3
  250335
  512816
CE4
  511170
  556318
  476502
CE4+CBM18+CBM18
  517759
CE5
  559757
  524692
  557176
  518882
  515443
  445391
CE8
  521883
  574677
CE9
  509604
  517233
CE12
  514005
  562226
  495954
CE15
  518648
  457553
CE16
  462341
  522108
AA1
  583083
  297715
  531017
  533559
  523867
  483328
AA2
  585302
  511198
AA3
  506222
  500101
  438489
  555101
  580676
  436515
  163185
  540716
  589062
  543173
  496926
  519493
  509481
  143609
  497492
AA4
  525325
AA5
  519355
  549739
AA6
  522636
AA7
  181609
  499221
AA8
  480139
AA8+AA12
  532608
AA8+AA3
  598207
AA8+AA3+CBM1
  467912
AA9
  573330
  173050
  500512
  494981
  504329
  527034
  558798
  553655
  436457
  441613
  590904
  516630
  558261
  172835
  498398
  493479
  189261
  545056
  531605
  52182
  511405
  529207
  145793
AA9+CBM1
  440256
AA11
  519714
  480568
  576338
  425115
  554248
AA12
  451890
AA16
  512656
  573106
  553708
CBM1
  587818
CBM18
  232075
CBM18+CBM18
  562254
  469463
  531232
  462477
CBM18+CBM18+CBM18
  341723
  450524
CBM18+CBM18+CBM18+AA5
  321282
CBM18+CBM18+GH18
  549890
CBM18+CE4
  446034
  204897
CBM18+CE4+CBM18+CBM18
  534791
  84887
  527326
CBM18+GH16
  538850
CBM21
  447168
CBM32+AA5
  549222
CBM35+GH26
  455843
CBM48
  589640
  273238
  514115
CBM48+GH13
  189785
CBM50
  512115
CBM63
  576936
CBM87+CE18
  286325
CBMnc
  567484